Gut microbiome atlas model msp_0513: Benzoate degradation
Organism: unclassified Clostridiales 5 (metagenomic species pangenome msp_0513)
8 reactions.
The model file names no subsystems; reactions are grouped by the subsystem or pathway that their identifiers have in BiGG, VMH, KEGG or MetaCyc, so a group may be only a fragment of its pathway.

reaction | equation | compartment | EC | gene rule | PMID
4-hydroxybenzoate,NADH:oxygen oxidoreductase (3-hydroxylating) | NADPH + O2 + H+ + 4-Hydroxybenzoate -> H2O + NADP + Protocatechuate | cytosol | 1.14.13.2, 1.14.13.33 | - | -
Protocatechuate:oxygen 3,4-oxidoreductase (decyclizing) | O2 + Protocatechuate -> 2 H+ + 3-Carboxy-cis,cis-muconate | cytosol | 1.13.11.3 | - | -
2-Carboxy-2,5-dihydro-5-oxofuran-2-acetate lyase (decyclizing) | 4-Carboxymuconolactone <-> H+ + 3-Carboxy-cis,cis-muconate | cytosol | 5.5.1.2 | - | -
2-hydroxymuconic semi-aldehyde | H2O + 2-Hydroxymuconic semialdehyde -> Formate + H+ + Oxopent-4-enoate | cytosol | 3.7.1.9 | - | -
Glutaconyl-1-CoA carboxy-lyase | H+ + Glutaconyl-1-CoA -> CO2 + Crotonyl-CoA | cytosol | 4.1.1.70 | - | -
4-Carboxymuconolactone carboxy-lyase | H+ + 4-Carboxymuconolactone <-> CO2 + 3-oxoadipate-enol-lactone | cytosol | 4.1.1.44 | - | -
4-Carboxymethylbut-3-en-4-olide enol-lactonohydrolase | H2O + 3-oxoadipate-enol-lactone -> H+ + 3-Oxoadipate | cytosol | 3.1.1.24 | - | -
Succinyl-CoA:3-oxoadipate CoA-transferase | Succinyl-CoA + 3-Oxoadipate <-> Succinate + 3-Oxoadipyl-CoA | cytosol | 2.8.3.6 | - | -